EMBL GEMs Streptomyces davawensis JCM 4913: Glycolysis / Gluconeogenesis
Organism: Streptomyces davawensis JCM 4913
22 reactions and 42 genes.
The model file names no subsystems; reactions are grouped by the subsystem or pathway that their identifiers have in BiGG, VMH, KEGG or MetaCyc, so a group may be only a fragment of its pathway.

reaction | equation | compartment | EC | gene rule | PMID
Alcohol dehydrogenase (ethanol, NADP) | Ethanol + NADP+ <-> Acetaldehyde + H+ + NADPH | cytosol | 1.1.1.1, 1.1.1.184, 1.1.1.2 | WP_015658211.1 or WP_015661416.1 or WP_015662970.1 | -
Enolase | D-Glycerate 2-phosphate <-> H2O + Phosphoenolpyruvate | cytosol | 4.2.1.11 | WP_015655355.1 or WP_041819838.1 | -
Pyruvate kinase | ADP + H+ + Phosphoenolpyruvate -> ATP + Pyruvate | cytosol | 2.7.1.40 | WP_015660679.1 or WP_015661166.1 | -
L-lactate dehydrogenase | L-Lactate + NAD+ <-> H+ + NADH + Pyruvate | cytosol | 1.1.1.27 | WP_041820828.1 | -
Pyruvate dehydrogenase | CoA + NAD+ + Pyruvate -> Acetyl-CoA + CO2 + NADH | cytosol | 2.3.1.12 | WP_015655780.1 and WP_015660694.1 and WP_015660965.1 | -
Pyruvate-ferredoxin oxidoreductase | CoA + Pyruvate + 2 Oxidized ferredoxin -> Acetyl-CoA + CO2 + H+ + 2 Reduced ferredoxin | cytosol | 1.2.7.1, 1.2.7.11 | - | -
Fructose-bisphosphate aldolase | D-Fructose 1,6-bisphosphate <-> Dihydroxyacetone phosphate + Glyceraldehyde 3-phosphate | cytosol | 4.1.2.13 | WP_015658825.1 or WP_015658943.1 or WP_015662594.1 | -
Triose-phosphate isomerase | Dihydroxyacetone phosphate <-> Glyceraldehyde 3-phosphate | cytosol | 5.3.1.1 | WP_015661250.1 or WP_015661251.1 | -
Fructose 6-phosphate aldolase | D-Fructose 6-phosphate <-> Dihydroxyacetone + Glyceraldehyde 3-phosphate | cytosol | 4.1.2 | - | -
Glyceraldehyde-3-phosphate dehydrogenase | Glyceraldehyde 3-phosphate + NAD+ + Phosphate <-> 3-Phospho-D-glyceroyl phosphate + H+ + NADH | cytosol | 1.2.1.59 | WP_015655541.1 or WP_015661249.1 | -
Phosphoglycerate kinase | 3-Phospho-D-glycerate + ATP <-> 3-Phospho-D-glyceroyl phosphate + ADP | cytosol | 2.7.2.3 | WP_015661250.1 | -
Fructose-bisphosphatase | D-Fructose 1,6-bisphosphate + H2O -> D-Fructose 6-phosphate + Phosphate | cytosol | 3.1.3.11 | WP_015657933.1 or WP_015658103.1 | -
Glucose-6-phosphate isomerase | D-Glucose 6-phosphate <-> D-Fructose 6-phosphate | cytosol | 5.3.1.9 | WP_015661254.1 | -
Glycine-cleavage complex | NAD+ + Dihydrolipolprotein -> H+ + NADH + Lipoylprotein | cytosol | 1.8.1.4 | WP_015658235.1 and WP_041818847.1 | -
Hexokinase (D-glucose:ATP) | ATP + D-Glucose -> ADP + D-Glucose 6-phosphate + H+ | cytosol | 2.7.1.2 | WP_015655728.1 or WP_015656813.1 or WP_015657178.1 or WP_015661023.1 or WP_015662547.1 | -
PEPCK re | GTP + Oxaloacetate -> CO2 + GDP + Phosphoenolpyruvate | cytosol | 4.1.1.32 | WP_015658175.1 | -
Phosphoglycerate mutase | D-Glycerate 2-phosphate <-> 3-Phospho-D-glycerate | cytosol | 5.4.2.12 | WP_015656170.1 or WP_015658647.1 or WP_015659558.1 or WP_015660372.1 or WP_015661437.1 or WP_015661624.1 | -
1,4-alpha-glucan branching enzyme (glycogen -> bglycogen) | Glycogen -> Branching glycogen | cytosol | 2.4.1.18 | WP_015657725.1 | -
Glycogen debranching enzyme (bglycogen -> glycogen) | Branching glycogen -> Glycogen | cytosol | 2.4.1.18 | WP_015663028.1 or WP_086016522.1 | -
Glycogen phosphorylase | Glycogen + Phosphate -> D-Glucose 1-phosphate | cytosol | - | WP_015657720.1 | -
Glucose-1-phosphate adenylyltransferase | ATP + D-Glucose 1-phosphate + H+ -> ADPglucose + Diphosphate | cytosol | 2.7.7.27 | WP_015656246.1 or WP_015659805.1 | -
Glycogen synthase (ADPGlc) | ADPglucose -> ADP + Glycogen + H+ | cytosol | 2.4.1.21 | WP_015660969.1 | -

Genes: WP_015658211.1, WP_015661416.1, WP_015662970.1, WP_015655355.1, WP_041819838.1, WP_015658825.1, WP_015658943.1, WP_015662594.1, WP_015657933.1, WP_015658103.1, WP_015655541.1, WP_015661249.1, WP_015658235.1, WP_041818847.1, WP_015657725.1, WP_015657720.1, WP_015660969.1, WP_015663028.1, WP_086016522.1, WP_015656246.1, WP_015659805.1, WP_015655728.1, WP_015656813.1, WP_015657178.1, WP_015661023.1, WP_015662547.1, WP_041820828.1, WP_015655780.1, WP_015660694.1, WP_015660965.1, WP_015658175.1, WP_015661254.1, WP_015661250.1, WP_015656170.1, WP_015658647.1, WP_015659558.1, WP_015660372.1, WP_015661437.1, WP_015661624.1, WP_015660679.1, WP_015661166.1, WP_015661251.1